L-proline biosynthesis in Paraburkholderia susongensis

Class: Amino-acid biosynthesis. Proteins placed by automatic annotation (unreviewed entries).

Sub-pathway: L-glutamate 5-semialdehyde from L-glutamate
Step 1 of 2: glutamate 5-kinase (EC 2.7.2.11). Genes: proB (SAMN06265784_109215, A0A1X7LTX4)
  L-glutamate + ATP = L-glutamyl 5-phosphate + ADP [RHEA:14877]
Step 2 of 2: glutamate-5-semialdehyde dehydrogenase (EC 1.2.1.41). Genes: proA (SAMN06265784_109152, A0A1X7LU61)
  L-glutamate 5-semialdehyde + phosphate + NADP(+) = L-glutamyl 5-phosphate + NADPH + H(+) [RHEA:19541]

Sub-pathway: L-proline from L-glutamate 5-semialdehyde
Step 1 of 1: pyrroline-5-carboxylate reductase (EC 1.5.1.2). Genes: proC (SAMN06265784_10482, A0A1X7KN41)
  L-proline + NAD(+) = (S)-1-pyrroline-5-carboxylate + NADH + 2 H(+) [RHEA:14105]
  L-proline + NADP(+) = (S)-1-pyrroline-5-carboxylate + NADPH + 2 H(+) [RHEA:14109]
